volatile esters biosynthesis (during fruit ripening)

Organism: Catharanthus roseus
Source: CroseusCyc enzyme list, placed on PMN pathways by enzyme name (computationally predicted pathway/genome database)

Reactions in order:
1. butan-1-ol + acetyl-CoA => butyl acetate + coenzyme A (EC 2.3.1.84; RXN-12362)
   enzyme: butanol acetyltransferase, encoded by CRO_138713, CRO_127831
2. benzyl alcohol + benzoyl-CoA => benzyl benzoate + coenzyme A (EC 2.3.1.196; RXN-6724)
   enzyme: benzoyl-CoA:benzyl alcohol benzoyltransferase, encoded by CRO_140355, CRO_140358, CRO_118927, CRO_137168, CRO_119311
3. benzoyl-CoA + butan-1-ol => butyl benzoate + coenzyme A (EC 2.3.1.84; RXN-18667)
   no enzyme is linked to this step in the database
4. propanoyl-CoA + butan-1-ol => butyl propanoate + coenzyme A (EC 2.3.1.84; RXN-18668)
   enzyme: propanoyl-CoA:butanol O-propanoyltransferase, encoded by CRO_138713, CRO_127831
5. acetyl-CoA + propan-1-ol => propyl acetate + coenzyme A (EC 2.3.1.84; RXN-18669)
   enzyme: acetyl-CoA:propanol O-acetyltransferase, encoded by CRO_138713, CRO_127831
6. propanoyl-CoA + ethanol => ethyl propanoate + coenzyme A (EC 2.3.1.84; RXN-18670)
   enzyme: propanoyl-CoA:ethanol O-propanoyltransferase, encoded by CRO_138713, CRO_127831
7. benzoyl-CoA + propan-1-ol => propyl benzoate + coenzyme A (EC 2.3.1.84; RXN-18671)
   no enzyme is linked to this step in the database

Genes (7): CRO_138713, CRO_127831, CRO_140355, CRO_140358, CRO_118927, CRO_137168, CRO_119311

Identifier: PWY-6801
Synonyms: ethylene-stimulated fruit ester biosynthesis
Pathway class: Metabolic Clusters; Phenylpropanoid Derivative Biosynthesis
Expected taxonomic range: Viridiplantae
Expected taxonomic range: Viridiplantae
References: PMID 21450321, 9177311, 20189207

Summary (from the reference record of this pathway):
The plant hormone ethylene plays an important role in the fruit ripening stages of climacteric fruits. It triggers the formation of complex sets of flavor and aroma volatiles at specific stages of fruit ripening [PMID 9177311]. In kiwi fruits, volatile esters are formed by the action of acyltransferases belonging to BAHD (benzyl alcohol-acetyl-, anthocyanin-O-hydroxy-cinnamoyl-, anthranilate-N-hydroxycinnamoyl/benzoyl-, deacetyl-vindoline) superfamily. The BAHD proteins use Coenzyme A (CoA)-thioesters as acyl donors, and one sub group of alcohol acyltransferases produce volatile esters that are associated with fruity aroma. The alcohol acylation of ripening specific acyltransferases was molecularly analyzed [PMID 21450321]. The fruit ester profiles of the kiwifruit cultivars reach peak levels at the soft end of their eating firmness stage [PMID 9177311]. Methylsulfanyl alkanoate and benzoate esters are part of the volatile profiles of kiwifruit [PMID 20189207]. ethanol is the major alcohol detected in kiwi cultivars and nearly 50% of volatile esters are ethyl esters. About this pathway The changes of volatile profiles in response to ethylene is well researched, and the above pathway documents the volatile ester formation during specific fruit ripening stages. The substrate preferences of the alcohol acyltransferase (AAT) was analyzed and found to be variable in the AAT transcripts of kiwifruit. AT16 possessed benzoyl-CoA:alcohol O-acyltransferase activity and AT9 has an acetyl-CoA:alcohol O-acyltransferase activity. Although ethanol is the main alcohol in ripe kiwifruit, AT16 and AT9 were more reactive with n-butanol as compared to ethanol [PMID 21450321].
